1,6-anhydro-N-acetylmuramate degradation in Pseudomonas cerasi

Class: Amino-sugar metabolism. Proteins placed by automatic annotation (unreviewed entries).

Member: anhydro-N-acetylmuramic acid kinase (EC 2.7.1.170). Genes: anmK (PL963_00690, A0A193SIV5)
  1,6-anhydro-N-acetyl-beta-muramate + ATP + H2O = N-acetyl-D-muramate 6-phosphate + ADP + H(+) [RHEA:24952]
